One subsystem of EMBL GEMs Sphingomonas phyllosphaerae FA2, a genome-scale metabolic model of Sphingomonas phyllosphaerae FA2: 4 reactions and 1 gene.
The model file names no subsystems; reactions are grouped by the subsystem or pathway that their identifiers have in BiGG, VMH, KEGG or MetaCyc, so a group may be only a fragment of its pathway.

reaction | equation | compartment | EC | gene rule | PMID
Glycerate kinase | ATP + (R)-Glycerate => 3-Phospho-D-glycerate + ADP + H+ | cytosol | 2.7.1.31 | - | -
Glycolate dehydrogenase (NAD) | Glyoxylate + H+ + NADH => Glycolate + NAD+ | cytosol | 1.1.1.79 | WP_037489306.1 | -
Glycolate dehydrogenase (NADP) | Glyoxylate + H+ + NADPH => Glycolate + NADP+ | cytosol | 1.1.1.79 | WP_037489306.1 | -
OXACOAL | ATP + CoA + Oxalate => AMP + Oxalyl-CoA + Diphosphate | cytosol | 6.2.1.8 | - | -

Subsystem: Glyoxylate Metabolism